Organism: Mus musculus (translated from human by orthology)
Modification: phosphorylation

Substrates and sites (the sources may list a subunit or partner of the modifying enzyme):
- Egfr: Tyr1018 [SIGNOR; PMID 21262974]
- Erbb2: Tyr878 [SIGNOR; PMID 21262974]; Tyr1222 [SIGNOR; PMID 21262974]
- Mapk1: Tyr185 [Reactome, SIGNOR; PMID 10224087]
- Mapk3: Tyr205 [Reactome, SIGNOR; PMID 10224087, 12840032]

Enzyme: Dusp3
Protein name: Dual specificity protein phosphatase 3